TRNA-queuosine biosynthesis in Sharpea porci

Class: tRNA modification. Proteins placed by automatic annotation (unreviewed entries).

Member: tRNA-guanosine(34) preQ1 transglycosylase (EC 2.4.2.29). Genes: tgt (FYJ79_11555, A0A844FVQ9)
  7-aminomethyl-7-carbaguanine + guanosine(34) in tRNA = 7-aminomethyl-7-carbaguanosine(34) in tRNA + guanine [RHEA:24104]
Member: S-adenosylmethionine:tRNA ribosyltransferase-isomerase (EC 2.4.99.17). Genes: queA (FYJ79_11550, A0A844FY96)
  7-aminomethyl-7-carbaguanosine(34) in tRNA + S-adenosyl-L-methionine = epoxyqueuosine(34) in tRNA + adenine + L-methionine + 2 H(+) [RHEA:32155]
Member: epoxyqueuosine reductase (EC 1.17.99.6). Genes: queH (FYJ79_11545, A0A844FY41)
  epoxyqueuosine(34) in tRNA + AH2 = queuosine(34) in tRNA + A + H2O [RHEA:32159]
